Coenzyme A biosynthesis in Selenomonas sputigena ATCC 35185

Class: Cofactor biosynthesis. Proteins placed by automatic annotation (unreviewed entries).

Sub-pathway: CoA from (R)-pantothenate
Step 1 of 5: pantothenate kinase (EC 2.7.1.33). Genes: coaX (Selsp_1402, C9LU05)
  (R)-pantothenate + ATP = (R)-4'-phosphopantothenate + ADP + H(+) [RHEA:16373]
Step 3 of 5: phosphopantothenoylcysteine decarboxylase (EC 4.1.1.36); phosphopantothenate--cysteine ligase (CTP) (EC 6.3.2.5). Genes: coaBC (Selsp_1620, C9LSX2)
  N-[(R)-4-phosphopantothenoyl]-L-cysteine + H(+) = (R)-4'-phosphopantetheine + CO2 [RHEA:16793]
  (R)-4'-phosphopantothenate + L-cysteine + CTP = N-[(R)-4-phosphopantothenoyl]-L-cysteine + CMP + diphosphate + H(+) [RHEA:19397]
Step 4 of 5: pantetheine-phosphate adenylyltransferase (EC 2.7.7.3). Genes: coaD (Selsp_1395, C9LU12)
  (R)-4'-phosphopantetheine + ATP + H(+) = 3'-dephospho-CoA + diphosphate [RHEA:19801]
Step 5 of 5: dephospho-CoA kinase (EC 2.7.1.24). Genes: mutM (Selsp_1096, C9LUL4)
  3'-dephospho-CoA + ATP = ADP + CoA + H(+) [RHEA:18245]
